Glycolysis in Lactobacillus acidophilus NCFM

Class: Carbohydrate degradation. Proteins placed by automatic annotation (unreviewed entries).

Sub-pathway: pyruvate from D-glyceraldehyde 3-phosphate
Step 5 of 5: pyruvate kinase (EC 2.7.1.40). Genes: kpyK (LBA0957, Q5FKG5)
  pyruvate + ATP = phosphoenolpyruvate + ADP + H(+) [RHEA:18157]
